# Photosynthesis > photophosphorylation > chlororespiration > NADH dehydrogenase-like (NDH) complex > subcomplex A > component NdhO

Organism: Trifolium pratense
Source: MapMan bin assignment (PLAZA 5.0)

Genes assigned to this bin (1):
- TPR.G28241

Identifier: 1.1.8.1.2.8
Parent bin: Photosynthesis > photophosphorylation > chlororespiration > NADH dehydrogenase-like (NDH) complex > subcomplex A
